A KEGG organism pathway
Organism: Candidatus Izimoplasma sp. HR1 (Prokaryotes > Bacteria > Mycoplasmatota > Izemoplasma)
The steps and any description are KEGG's general ones. This genome's genes are matched to them by orthology.

Reactions:
  L-Glutamate <=> Ammonia + 2-Oxoglutarate. L-Glutamate + NADP+ + H2O <=> 2-Oxoglutarate + Ammonia + NADPH + H+ (R00248, EC 1.4.1.13, 1.4.1.4). Catalysed by glutamate dehydrogenase (NADP+): gdh (KQ51_01037); glutamate synthase (NADPH) small chain: gltD_2 (KQ51_00779), gltD_3 (KQ51_01030), gltB (KQ51_01718).
  L-Glutamine + 2-Oxoglutarate => L-Glutamate. 2 L-Glutamate + NADP+ <=> L-Glutamine + 2-Oxoglutarate + NADPH + H+ (R00114, EC 1.4.1.13). Catalysed by glutamate synthase (NADPH) small chain: gltD_2, gltD_3, gltB.
  L-Glutamate => L-Glutamine. ATP + L-Glutamate + Ammonia <=> ADP + Orthophosphate + L-Glutamine (R00253, EC 6.3.1.2). Catalysed by glutamine synthetase: glnA (KQ51_00420), KQ51_01008.
  L-Glutamine => D-Glucosamine 6-phosphate. L-Glutamine + D-Fructose 6-phosphate <=> L-Glutamate + D-Glucosamine 6-phosphate (R00768, EC 2.6.1.16). Catalysed by glutamine---fructose-6-phosphate transaminase (isomerizing): glmS (KQ51_01427).
  L-Glutamine => 5-Phosphoribosylamine. 5-Phosphoribosylamine + Diphosphate + L-Glutamate <=> L-Glutamine + 5-Phospho-alpha-D-ribose 1-diphosphate + H2O (R01072, EC 2.4.2.14). Catalysed by amidophosphoribosyltransferase: purF (KQ51_00273).
  (S)-1-Pyrroline-5-carboxylate <=> L-Glutamate. (S)-1-Pyrroline-5-carboxylate + NAD+ + 2 H2O <=> L-Glutamate + NADH + H+ (R00707, EC 1.2.1.88). Catalysed by 1-pyrroline-5-carboxylate dehydrogenase: rocA (KQ51_01822).
  (S)-1-Pyrroline-5-carboxylate <=> L-Glutamate. (S)-1-Pyrroline-5-carboxylate + NADP+ + 2 H2O <=> L-Glutamate + NADPH + H+ (R00708, EC 1.2.1.88). Catalysed by 1-pyrroline-5-carboxylate dehydrogenase: rocA.
  L-Aspartate <=> Oxaloacetate. L-Aspartate + 2-Oxoglutarate <=> Oxaloacetate + L-Glutamate (R00355, EC 2.6.1.1). Catalysed by aspartate aminotransferase: aruH (KQ51_01034).
  L-Asparagine => L-Aspartate. L-Asparagine + H2O <=> L-Aspartate + Ammonia (R00485, EC 3.5.1.1). Catalysed by L-asparaginase: ansA (KQ51_01304).
  L-Aspartate => N6-(1,2-Dicarboxyethyl)-AMP. GTP + IMP + L-Aspartate <=> GDP + Orthophosphate + N6-(1,2-Dicarboxyethyl)-AMP (R01135, EC 6.3.4.4). Catalysed by adenylosuccinate synthase: purA (KQ51_00398).
  N6-(1,2-Dicarboxyethyl)-AMP => Fumarate. N6-(1,2-Dicarboxyethyl)-AMP <=> Fumarate + AMP (R01083, EC 4.3.2.2). Catalysed by adenylosuccinate lyase: purB (KQ51_00413).
  L-Aspartate => N-Carbamoyl-L-aspartate. Carbamoyl phosphate + L-Aspartate <=> Orthophosphate + N-Carbamoyl-L-aspartate (R01397, EC 2.1.3.2). Catalysed by aspartate carbamoyltransferase catalytic subunit: pyrB (KQ51_01652).

This pathway is Alanine, aspartate and glutamate metabolism - Candidatus Izimoplasma sp. HR1.
KEGG pathway mbj00250
Class: Metabolism > Amino acid metabolism
